Pathway: Glycosphingolipid biosynthesis - globo and isoglobo series - Eupeodes corollae
KEGG pathway ecoe00603
Organism: Eupeodes corollae (Eukaryotes > Animals > Insects > Diptera)
Projected from a reference pathway through KEGG orthologs, so not all of it need apply to this organism.
Class: Metabolism > Glycan biosynthesis and metabolism

Reactions
  Lactosylceramide => Globotriaosylceramide. UDP-D-galactose + Lactosylceramide <=> UDP + Globotriaosylceramide (R05960, EC 2.4.1.228). Catalysed by lactosylceramide 4-alpha-galactosyltransferase: 129949226.
  Globoside => Globotriaosylceramide. H2O + Globoside <=> N-Acetyl-D-galactosamine + Globotriaosylceramide (R05963, EC 3.2.1.52). Catalysed by hexosaminidase: Hexo2 (129945322), 129946142, 129946334.
  Forssman antigen => Globoside. H2O + Forssman antigen <=> N-Acetyl-D-galactosamine + Globoside (R05966, EC 3.2.1.49). Catalysed by alpha-N-acetylgalactosaminidase: 129948874, 129950991.
  Globoside => IV4-alpha-Gal-Gb4Cer. UDP-D-galactose + Globoside <=> UDP + IV4-alpha-Gal-Gb4Cer (R11376, EC 2.4.1.228). Catalysed by lactosylceramide 4-alpha-galactosyltransferase: 129949226.
  NORint => NOR2 antigen. UDP-D-galactose + NORint <=> UDP + NOR2 antigen (R11377, EC 2.4.1.228). Catalysed by lactosylceramide 4-alpha-galactosyltransferase: 129949226.
